# Arginine and proline metabolism - Methylobacterium terrae
KEGG pathway mtea00330
Organism: Methylobacterium terrae (Prokaryotes > Bacteria > Alphaproteobacteria > Methylobacterium)
Projected from a reference pathway through KEGG orthologs, so not all of it need apply to this organism.
Class: Metabolism > Amino acid metabolism

Proline biosynthesis, glutamate => proline (module M00015, complete in this genome)
Step 1: L-Glutamate => L-Glutamyl 5-phosphate. ATP + L-Glutamate <=> ADP + L-Glutamyl 5-phosphate (R00239, EC 2.7.2.11). Catalysed by glutamate 5-kinase: DK419_18530.
Step 2: L-Glutamyl 5-phosphate => L-Glutamate 5-semialdehyde. L-Glutamate 5-semialdehyde + Orthophosphate + NADP+ <=> L-Glutamyl 5-phosphate + NADPH + H+ (R03313, EC 1.2.1.41). Catalysed by glutamate-5-semialdehyde dehydrogenase: DK419_28305.
Step 3: L-Glutamate 5-semialdehyde <=> (S)-1-Pyrroline-5-carboxylate. L-Glutamate 5-semialdehyde <=> (S)-1-Pyrroline-5-carboxylate + H2O (R03314). Non-enzymatic.
Step 4: (S)-1-Pyrroline-5-carboxylate <=> L-Proline. L-Proline + NADP+ <=> (S)-1-Pyrroline-5-carboxylate + NADPH + H+ (R01251, EC 1.5.1.2). Catalysed by pyrroline-5-carboxylate reductase: DK419_21740.

Polyamine biosynthesis, arginine => ornithine => putrescine (module M00134, complete in this genome)
Step 1: L-Arginine => L-Ornithine. L-Arginine + H2O <=> L-Ornithine + Urea (R00551, EC 3.5.3.1). Catalysed by arginase: rocF (DK419_24155).
Step 2: L-Ornithine => Putrescine. L-Ornithine <=> Putrescine + CO2 (R00670, EC 4.1.1.17). Catalysed by ornithine decarboxylase: DK419_01920, DK419_07610.

GABA biosynthesis, eukaryotes, putrescine => GABA (module M00135, complete in this genome)
Step 1: Putrescine => N-Acetylputrescine. Reaction R01156. No gene is listed for this step.
Step 2: N-Acetylputrescine => N4-Acetylaminobutanal. N-Acetylputrescine + H2O + Oxygen <=> N4-Acetylaminobutanal + Ammonia + Hydrogen peroxide (R04025, EC 1.4.3.4). Catalysed by monoamine oxidase: DK419_23105.
Step 3: N4-Acetylaminobutanal => 4-Acetamidobutanoate. N4-Acetylaminobutanal + NAD+ + H2O <=> 4-Acetamidobutanoate + NADH + H+ (R05050, EC 1.2.1.3). Catalysed by aldehyde dehydrogenase (NAD+): DK419_03720, DK419_03795, DK419_23765.
Step 4: 4-Acetamidobutanoate => 4-Aminobutanoate. Reaction R01987. No gene is listed for this step.

Proline degradation, proline => glutamate (module M00970, complete in this genome)
Step 1: L-Proline => (S)-1-Pyrroline-5-carboxylate. L-Proline + Quinone <=> (S)-1-Pyrroline-5-carboxylate + Hydroquinone (R01253, EC 1.5.5.2). Catalysed by RHH-type transcriptional regulator, proline utilization regulon repressor / proline dehydrogenase / delta 1-pyrroline-5-carboxylate dehydrogenase: DK419_05855.
Step 2: (S)-1-Pyrroline-5-carboxylate <=> L-Glutamate 5-semialdehyde. L-Glutamate 5-semialdehyde <=> (S)-1-Pyrroline-5-carboxylate + H2O (R03314). Non-enzymatic.
Step 3: L-Glutamate 5-semialdehyde => L-Glutamate. L-Glutamate 5-semialdehyde + NADP+ + H2O <=> L-Glutamate + NADPH + H+ (R13148, EC 1.2.1.88). Catalysed by RHH-type transcriptional regulator, proline utilization regulon repressor / proline dehydrogenase / delta 1-pyrroline-5-carboxylate dehydrogenase: DK419_05855.

Further reactions
- L-Arginine <=> Guanidinoacetate. L-Arginine + Glycine <=> L-Ornithine + Guanidinoacetate (R00565, EC 2.1.4.1). Catalysed by glycine amidinotransferase: DK419_17605.
- (S)-1-Pyrroline-5-carboxylate <=> L-Proline. L-Proline + NAD+ <=> (S)-1-Pyrroline-5-carboxylate + NADH + H+ (R01248, EC 1.5.1.2). Catalysed by pyrroline-5-carboxylate reductase: DK419_21740.
- 4-Guanidinobutanamide => 4-Guanidinobutanoate. 4-Guanidinobutanamide + H2O <=> 4-Guanidinobutanoate + Ammonia (R03180, EC 3.5.1.4). Catalysed by amidase: DK419_02000, DK419_15295, DK419_16290.
- 4-Aminobutanoate => 4-Guanidinobutanoate. L-Arginine + 4-Aminobutanoate <=> L-Ornithine + 4-Guanidinobutanoate (R01989, EC 2.1.4.1). Catalysed by glycine amidinotransferase: DK419_17605.
- 4-Aminobutyraldehyde => 4-Aminobutanoate. 4-Aminobutyraldehyde + NADP+ + H2O <=> 4-Aminobutanoate + NADPH + H+ (R01986, EC 1.2.1.3). Catalysed by aldehyde dehydrogenase (NAD+): DK419_03720, DK419_03795, DK419_23765.
- 4-Aminobutyraldehyde => 4-Aminobutanoate. 4-Aminobutyraldehyde + NAD+ + H2O <=> 4-Aminobutanoate + NADH + H+ (R02549, EC 1.2.1.3). Catalysed by aldehyde dehydrogenase (NAD+): DK419_03720, DK419_03795, DK419_23765.
- Putrescine => N-Acetylputrescine. Acetyl-CoA + Putrescine <=> CoA + N-Acetylputrescine (R01154, EC 2.3.1.57). Catalysed by diamine N-acetyltransferase: DK419_25265.
- Creatinine <=> Creatine. Creatinine + H2O <=> Creatine (R01884, EC 3.5.2.10). Catalysed by creatinine amidohydrolase: DK419_20735.
- N-Methylhydantoin <=> N-Carbamoylsarcosine. ATP + N-Methylhydantoin + 2 H2O <=> ADP + Orthophosphate + N-Carbamoylsarcosine (R03187, EC 3.5.2.14). Catalysed by N-methylhydantoinase A: DK419_06580, DK419_14370; N-methylhydantoinase B: DK419_06585, DK419_14375.
- L-Glutamate 5-semialdehyde => L-Glutamate. L-Glutamate 5-semialdehyde + NAD+ + H2O <=> L-Glutamate + NADH + H+ (R00245, EC 1.2.1.88). Catalysed by RHH-type transcriptional regulator, proline utilization regulon repressor / proline dehydrogenase / delta 1-pyrroline-5-carboxylate dehydrogenase: DK419_05855.
- (S)-1-Pyrroline-5-carboxylate => L-Glutamate. (S)-1-Pyrroline-5-carboxylate + NAD+ + 2 H2O <=> L-Glutamate + NADH + H+ (R00707, EC 1.2.1.88). Catalysed by RHH-type transcriptional regulator, proline utilization regulon repressor / proline dehydrogenase / delta 1-pyrroline-5-carboxylate dehydrogenase: DK419_05855.
- L-1-Pyrroline-3-hydroxy-5-carboxylate => Hydroxyproline. Hydroxyproline + NAD+ <=> L-1-Pyrroline-3-hydroxy-5-carboxylate + NADH + H+ (R03291, EC 1.5.1.2). Catalysed by pyrroline-5-carboxylate reductase: DK419_21740.
- L-1-Pyrroline-3-hydroxy-5-carboxylate => Hydroxyproline. Hydroxyproline + NADP+ <=> L-1-Pyrroline-3-hydroxy-5-carboxylate + NADPH + H+ (R03293, EC 1.5.1.2). Catalysed by pyrroline-5-carboxylate reductase: DK419_21740.
- L-4-Hydroxyglutamate semialdehyde => L-erythro-4-Hydroxyglutamate. L-erythro-4-Hydroxyglutamate + NADH + H+ <=> L-4-Hydroxyglutamate semialdehyde + NAD+ + H2O (R05051, EC 1.2.1.88). Catalysed by RHH-type transcriptional regulator, proline utilization regulon repressor / proline dehydrogenase / delta 1-pyrroline-5-carboxylate dehydrogenase: DK419_05855.
- L-erythro-4-Hydroxyglutamate => (4R)-4-Hydroxy-2-oxoglutarate. L-erythro-4-Hydroxyglutamate + 2-Oxoglutarate <=> (4R)-4-Hydroxy-2-oxoglutarate + L-Glutamate (R05052, EC 2.6.1.1). Catalysed by aspartate aminotransferase: DK419_27860.
- L-erythro-4-Hydroxyglutamate => (4R)-4-Hydroxy-2-oxoglutarate. D-Aspartate + (4R)-4-Hydroxy-2-oxoglutarate <=> Oxaloacetate + L-erythro-4-Hydroxyglutamate (R05053, EC 2.6.1.21). Catalysed by D-alanine transaminase: DK419_10305.
- L-1-Pyrroline-3-hydroxy-5-carboxylate => L-erythro-4-Hydroxyglutamate. L-1-Pyrroline-3-hydroxy-5-carboxylate + NAD+ + 2 H2O <=> L-erythro-4-Hydroxyglutamate + NADH + H+ (R04444, EC 1.2.1.88). Catalysed by RHH-type transcriptional regulator, proline utilization regulon repressor / proline dehydrogenase / delta 1-pyrroline-5-carboxylate dehydrogenase: DK419_05855.
- L-1-Pyrroline-3-hydroxy-5-carboxylate => L-erythro-4-Hydroxyglutamate. L-1-Pyrroline-3-hydroxy-5-carboxylate + NADP+ + 2 H2O <=> L-erythro-4-Hydroxyglutamate + NADPH + H+ (R04445, EC 1.2.1.88). Catalysed by RHH-type transcriptional regulator, proline utilization regulon repressor / proline dehydrogenase / delta 1-pyrroline-5-carboxylate dehydrogenase: DK419_05855.
- L-Ornithine <=> L-Proline. L-Ornithine <=> L-Proline + Ammonia (R00671, EC 4.3.1.12). Catalysed by ornithine cyclodeaminase: DK419_24160.

Modules complete in this genome
- Polyamine biosynthesis, arginine => ornithine => putrescine (M00134)
- GABA biosynthesis, eukaryotes, putrescine => GABA (M00135)
- Proline biosynthesis, glutamate => proline (M00015)
- Proline degradation, proline => glutamate (M00970)
